Organism: Streptomyces scabichelini. Proteins placed by automatic annotation (unreviewed entries).

Sub-pathway: 5-oxo-4,5-dihydro-2-furylacetate from catechol
Step 3 of 3: muconolactone Delta-isomerase (EC 5.3.3.4). Genes: catC (G5C60_15275, A0A6G4V4Y3)
  (S)-muconolactone = (4,5-dihydro-5-oxofuran-2-yl)-acetate [RHEA:12348]

Pathway: beta-ketoadipate pathway (aromatic compound metabolism) in Streptomyces scabichelini.
